Organism: Aspergillus campestris IBT 28561. Proteins placed by automatic annotation (unreviewed entries).

Sub-pathway: L-homocysteine from S-adenosyl-L-homocysteine
Step 1 of 1: adenosylhomocysteinase (EC 3.13.2.1). Genes: P168DRAFT_248678 (A0A2I1DCD2)
  S-adenosyl-L-homocysteine + H2O = L-homocysteine + adenosine [RHEA:21708]

Pathway: L-homocysteine biosynthesis (amino-acid biosynthesis) in Aspergillus campestris IBT 28561.
